Triacylglycerol biosynthesis in Laetiporus sulphureus 93-53

Class: Glycerolipid metabolism. Proteins placed by automatic annotation (unreviewed entries).

Member: diacylglycerol O-acyltransferase (EC 2.3.1.20). Genes: LAESUDRAFT_764501 (A0A165B9Z0)
  an acyl-CoA + a 1,2-diacyl-sn-glycerol = a triacyl-sn-glycerol + CoA [RHEA:10868]
Member: diacylglycerol O-acyltransferase (EC 2.3.1.20); long-chain-alcohol O-fatty-acyltransferase (EC 2.3.1.75). Genes: LAESUDRAFT_765129 (A0A165AY96)
  an acyl-CoA + a 1,2-diacyl-sn-glycerol = a triacyl-sn-glycerol + CoA [RHEA:10868]
  a long chain fatty alcohol + a fatty acyl-CoA = a long-chain alcohol wax ester + CoA [RHEA:38443]
